Regulon: Lj2g3v2113110 targets (part 1 of 2)
Species: Lotus japonicus
Database: PlantRegMap
Method: promoter motif matches that lie in conserved elements or pass the FunTFBS conservation filter

Targets with a functional binding site (FunTFBS) (1451):
Lj1g3v3477180, Lj0g3v0108179, Lj2g3v1659660, Lj3g3v1855360, Lj5g3v1208470, Lj4g3v3114820, Lj5g3v1004280, Lj0g3v0265229, Lj0g3v0271439, Lj1g3v2940660, Lj6g3v1018460, Lj4g3v2860610, Lj4g3v0072420, Lj0g3v0288469, Lj5g3v2058590, Lj0g3v0012159, Lj5g3v0087400, Lj0g3v0015429, Lj5g3v2258500, Lj0g3v0018959, Lj5g3v2169550, Lj0g3v0308759, Lj0g3v0338369, Lj0g3v0221169, Lj0g3v0098219,
Lj6g3v1693470, Lj0g3v0160119, Lj1g3v3116550, Lj2g3v0914630, Lj1g3v2372360, Lj0g3v0080509, Lj0g3v0173009, Lj4g3v2489550, Lj0g3v0006219, Lj5g3v1955120, Lj0g3v0165959, Lj5g3v1355040, Lj4g3v1399960, Lj0g3v0058219, Lj1g3v2942040, Lj0g3v0112439, Lj5g3v1875190, Lj0g3v0136039, Lj2g3v0704820, Lj0g3v0139049, Lj6g3v1513750, Lj5g3v0615850, Lj5g3v1534560, Lj4g3v2730340, Lj3g3v0966320,
Lj0g3v0278419, Lj0g3v0156999, Lj0g3v0185419, Lj4g3v0758020, Lj6g3v1887870, Lj0g3v0258859, Lj0g3v0280089, Lj0g3v0158859, Lj6g3v1752930, Lj6g3v0574870, Lj0g3v0208129, Lj0g3v0091689, Lj2g3v1034670.2, Lj0g3v0340339, Lj0g3v0242549, Lj5g3v0106000, Lj4g3v2265120, Lj4g3v2928710, Lj0g3v0236499, Lj6g3v1995810, Lj1g3v5062640, Lj1g3v2942060, Lj1g3v1092570, Lj3g3v0478160, Lj5g3v1774580,
Lj1g3v1442550, Lj3g3v1666220, Lj0g3v0334279, Lj0g3v0004249, Lj5g3v0529080, Lj2g3v0345020, Lj1g3v1092700, Lj3g3v0755670, Lj0g3v0351809, Lj1g3v0112830, Lj1g3v0415330, Lj0g3v0040559, Lj1g3v1091130, Lj0g3v0097639, Lj1g3v3716960, Lj2g3v3319060, Lj0g3v0350699, Lj5g3v1262970, Lj1g3v1134010, Lj0g3v0244989, Lj0g3v0024799, Lj2g3v1550480, Lj5g3v2045140, Lj0g3v0331629, Lj3g3v1101660,
Lj0g3v0237399, Lj0g3v0009749, Lj2g3v0509080, Lj0g3v0325049, Lj0g3v0069359, Lj0g3v0179449, Lj0g3v0154659, Lj0g3v0193229, Lj0g3v0179039, Lj1g3v2254720, Lj0g3v0330079, Lj5g3v1131890, Lj3g3v1101670, Lj0g3v0174029, Lj5g3v0433700, Lj0g3v0041079, Lj1g3v2535000, Lj3g3v3188410, Lj5g3v0706530, Lj5g3v1463390, Lj2g3v1035940, Lj6g3v0227340, Lj1g3v4764230, Lj2g3v1729070, Lj0g3v0092259,
Lj3g3v0679240, Lj6g3v0857770, Lj0g3v0276749, Lj0g3v0319479, Lj0g3v0246529, Lj0g3v0278429, Lj0g3v0258489, Lj3g3v3752140, Lj5g3v0540110, Lj4g3v1288490, Lj2g3v2915110, Lj2g3v1533010, Lj5g3v0659780, Lj4g3v0548750, Lj1g3v2254730, Lj3g3v2995680, Lj3g3v2661220, Lj6g3v2259920, Lj0g3v0121129, Lj3g3v3240010.2, Lj1g3v0049870, Lj1g3v3975120, Lj1g3v0112640, Lj2g3v3318910, Lj2g3v2147480,
Lj5g3v2099700, Lj4g3v2975820, Lj0g3v0128769, Lj2g3v2124920, Lj3g3v0965930, Lj4g3v0073560, Lj2g3v1012830, Lj2g3v2002100, Lj1g3v4831810, Lj0g3v0143429, Lj1g3v4565000, Lj3g3v1297180, Lj0g3v0129889, Lj6g3v1898160, Lj2g3v1984650, Lj0g3v0201749, Lj1g3v0329880, Lj4g3v0669660, Lj6g3v1382290, Lj0g3v0242539, Lj1g3v2315240, Lj3g3v3056830, Lj0g3v0102579, Lj0g3v0091189, Lj0g3v0267189,
Lj0g3v0125619, Lj5g3v0670010, Lj2g3v1925710, Lj0g3v0307739, Lj3g3v2634540, Lj2g3v2659350, Lj2g3v1470860, Lj0g3v0067949, Lj3g3v1684640, Lj6g3v1052440, Lj5g3v2113380, Lj3g3v2985060, Lj4g3v1090510, Lj1g3v1548800, Lj1g3v2838140, Lj0g3v0130449, Lj1g3v3904340, Lj2g3v2624090, Lj4g3v0654310, Lj0g3v0098129, Lj0g3v0243259, Lj6g3v1693590, Lj0g3v0311069, Lj0g3v0002449, Lj5g3v1533310,
Lj2g3v1252720, Lj3g3v2888350, Lj0g3v0081269, Lj3g3v2838590, Lj0g3v0021359, Lj1g3v3330260, Lj0g3v0095589, Lj0g3v0265099, Lj0g3v0123569, Lj2g3v2246150, Lj0g3v0354799, Lj0g3v0338109, Lj2g3v0360370, Lj0g3v0207729, Lj1g3v3979360, Lj5g3v0615860, Lj0g3v0268309, Lj3g3v2577200, Lj3g3v0937790, Lj0g3v0058119, Lj3g3v0755710, Lj4g3v0473510, Lj6g3v0928860, Lj1g3v3330640, Lj3g3v0951100,
Lj4g3v0585750, Lj3g3v2908390, Lj1g3v0244400, Lj5g3v1598570, Lj1g3v4551130, Lj0g3v0337519, Lj0g3v0335779, Lj0g3v0194839, Lj0g3v0064509, Lj4g3v0768420, Lj2g3v1277530, Lj4g3v3114720, Lj2g3v1068940, Lj2g3v0550000, Lj0g3v0047649, Lj6g3v0574600, Lj0g3v0286199, Lj2g3v1645530, Lj2g3v1633190, Lj5g3v1888370, Lj5g3v0724630, Lj0g3v0329499, Lj0g3v0330089, Lj0g3v0355719, Lj3g3v3752330,
Lj0g3v0002679, Lj4g3v0668150, Lj1g3v2925250, Lj1g3v2299650, Lj6g3v2218780, Lj1g3v4181240, Lj3g3v2807880, Lj0g3v0103789, Lj0g3v0311279, Lj0g3v0208119, Lj6g3v1996010, Lj5g3v2045530, Lj3g3v1603900, Lj1g3v0265410, Lj0g3v0288399, Lj0g3v0265239, Lj0g3v0248239, Lj0g3v0093779, Lj4g3v0575050, Lj2g3v0632220, Lj0g3v0013859, Lj0g3v0068459, Lj0g3v0134489, Lj3g3v0950750, Lj6g3v0776060,
Lj0g3v0281969, Lj0g3v0059779, Lj2g3v0415220, Lj6g3v0014530, Lj6g3v1160790, Lj5g3v0627070, Lj0g3v0037209, Lj0g3v0045389, Lj3g3v1953330, Lj0g3v0320159, Lj0g3v0002669, Lj0g3v0312079, Lj0g3v0235009, Lj5g3v0290710, Lj0g3v0022989, Lj5g3v0539970, Lj4g3v0770830, Lj1g3v0579520, Lj1g3v1816600, Lj2g3v0921510, Lj0g3v0133039, Lj0g3v0236009, Lj2g3v1058110, Lj0g3v0045259, Lj0g3v0070459,
Lj0g3v0284679, Lj6g3v0819080, Lj2g3v3335050, Lj0g3v0035829, Lj1g3v4154930, Lj4g3v0620110, Lj0g3v0006149, Lj0g3v0217489, Lj0g3v0084049, Lj4g3v2578240, Lj0g3v0111739, Lj0g3v0249859, Lj1g3v0786130, Lj1g3v3750620, Lj2g3v2001610, Lj0g3v0227629, Lj2g3v1728760, Lj3g3v0827190, Lj1g3v0604880, Lj5g3v0465990, Lj1g3v0162610, Lj6g3v0000100, Lj1g3v4694430, Lj0g3v0241169, Lj2g3v0276740,
Lj0g3v0247809, Lj3g3v2576080, Lj3g3v3360940, Lj5g3v0659900, Lj5g3v0540000, Lj0g3v0288989, Lj5g3v2058580, Lj0g3v0092349, Lj5g3v0001020, Lj5g3v0615360, Lj2g3v1599840, Lj0g3v0241249, Lj0g3v0036499, Lj0g3v0084069, Lj2g3v3337190, Lj0g3v0139569, Lj1g3v3975060, Lj0g3v0023079, Lj1g3v0579500, Lj0g3v0027019, Lj0g3v0308069, Lj0g3v0085139, Lj5g3v0963060, Lj0g3v0047659, Lj5g3v2182250,
Lj1g3v2908510, Lj1g3v3330620, Lj3g3v2576080.3, Lj3g3v2926330, Lj0g3v0015439, Lj1g3v3417770, Lj0g3v0298609, Lj4g3v1219430, Lj0g3v0167739, Lj1g3v1527390, Lj6g3v0215820, Lj5g3v0998700, Lj0g3v0309239, Lj0g3v0323539, Lj0g3v0156599, Lj4g3v0484690, Lj1g3v3381430, Lj0g3v0248999, Lj0g3v0328849, Lj0g3v0239669, Lj0g3v0329459, Lj0g3v0151749, Lj4g3v0877640, Lj3g3v3338540, Lj3g3v3753340,
Lj2g3v3335060, Lj3g3v2691700, Lj0g3v0157389, Lj4g3v1877050, Lj0g3v0201419, Lj0g3v0081959, Lj1g3v2536130, Lj1g3v0913240, Lj0g3v0022919, Lj2g3v1106450, Lj0g3v0083789, Lj1g3v3443730, Lj4g3v0338140, Lj0g3v0023109, Lj0g3v0187929, Lj0g3v0299739, Lj0g3v0257449, Lj0g3v0251589, Lj0g3v0272539, Lj6g3v0540620, Lj6g3v0523820, Lj3g3v0565020, Lj0g3v0271889, Lj3g3v2908510, Lj3g3v1145810,
Lj3g3v2040170, Lj0g3v0115929, Lj2g3v3339190, Lj6g3v0521560, Lj1g3v2371120, Lj5g3v0998710, Lj2g3v1988660, Lj0g3v0015189, Lj0g3v0335639, Lj5g3v1415300, Lj1g3v4955460, Lj0g3v0155509, Lj1g3v3465980, Lj1g3v3754810, Lj1g3v0579490, Lj0g3v0315129, Lj0g3v0075429, Lj2g3v1536120, Lj4g3v3115000, Lj5g3v2302510, Lj4g3v1332700, Lj0g3v0321809, Lj0g3v0167749, Lj4g3v1072360, Lj4g3v2139650,
Lj0g3v0217509, Lj1g3v4302200, Lj0g3v0065249, Lj4g3v0620560, Lj3g3v0339040, Lj4g3v2785650, Lj0g3v0192629, Lj5g3v1062400, Lj4g3v0986760, Lj0g3v0106289, Lj0g3v0208649, Lj0g3v0116419, Lj4g3v2214830, Lj6g3v1421120, Lj1g3v4920010, Lj0g3v0141059, Lj0g3v0022969, Lj0g3v0147719, Lj5g3v0108380, Lj0g3v0073609, Lj0g3v0252999, Lj1g3v0416200, Lj0g3v0058129, Lj4g3v2179150, Lj0g3v0349919,
Lj0g3v0320349, Lj0g3v0306619, Lj0g3v0242839, Lj5g3v1208440, Lj2g3v2915100, Lj0g3v0047999, Lj4g3v0336590, Lj6g3v1078480, Lj6g3v2274580, Lj3g3v2851180, Lj0g3v0091079, Lj6g3v0819070, Lj1g3v3231370.4, Lj1g3v4591050, Lj0g3v0096549, Lj4g3v3014390, Lj0g3v0194849, Lj2g3v1338860, Lj4g3v0338160, Lj0g3v0216869, Lj0g3v0194869, Lj1g3v1786110, Lj0g3v0263649, Lj5g3v0402720, Lj2g3v2051160,
Lj4g3v0244060, Lj0g3v0241229, Lj0g3v0256859, Lj5g3v0175600.2, Lj0g3v0254829, Lj5g3v1015230, Lj3g3v0290040, Lj0g3v0145729, Lj2g3v2338450, Lj2g3v0782680, Lj0g3v0032559, Lj2g3v0091180, Lj0g3v0200359, Lj3g3v0681750, Lj0g3v0055709, Lj6g3v1089060, Lj5g3v2302690, Lj1g3v1816560, Lj3g3v3486850, Lj1g3v1206710, Lj0g3v0035779, Lj4g3v0485680, Lj2g3v1068930, Lj1g3v3102630, Lj6g3v1368680,
Lj0g3v0253099, Lj2g3v3069810, Lj0g3v0121149, Lj4g3v0462540, Lj1g3v0672660, Lj5g3v1955840, Lj5g3v0539660, Lj0g3v0018949, Lj0g3v0338769, Lj0g3v0209449, Lj1g3v3330650, Lj0g3v0311649, Lj5g3v1793510, Lj0g3v0250209, Lj2g3v3058570, Lj2g3v1012820, Lj4g3v2882200, Lj0g3v0316519, Lj0g3v0092809, Lj1g3v0162590, Lj0g3v0312139, Lj1g3v0395890, Lj5g3v0670280, Lj1g3v3943520, Lj5g3v2302540,
Lj4g3v2605840, Lj0g3v0244169, Lj0g3v0037179, Lj2g3v0911650, Lj0g3v0301919, Lj5g3v0615480, Lj0g3v0350139, Lj1g3v2942030, Lj0g3v0157409, Lj0g3v0161039, Lj0g3v0009769, Lj0g3v0312129, Lj0g3v0055389, Lj4g3v2286030, Lj1g3v4657810, Lj5g3v0616410, Lj0g3v0149559, Lj0g3v0187289, Lj1g3v0982050, Lj0g3v0355579, Lj0g3v0331119, Lj5g3v0529000, Lj0g3v0160149, Lj0g3v0302399, Lj1g3v3944830,
Lj5g3v2183650, Lj0g3v0325969, Lj3g3v0681810, Lj0g3v0321929, Lj4g3v0338150, Lj0g3v0170809, Lj0g3v0293639, Lj0g3v0139209, Lj6g3v0216950, Lj1g3v4668090, Lj2g3v0633870, Lj0g3v0361509, Lj2g3v2925120, Lj1g3v1599140, Lj2g3v1984630, Lj1g3v4156000, Lj1g3v4729150, Lj1g3v0410060, Lj1g3v3182370, Lj4g3v2528110, Lj0g3v0299059, Lj6g3v1898190, Lj0g3v0173989, Lj0g3v0324459, Lj0g3v0336079,
Lj0g3v0196689, Lj1g3v5062500, Lj6g3v0803350, Lj4g3v1199750, Lj0g3v0115489, Lj4g3v2526040, Lj3g3v0428650, Lj3g3v3033170, Lj0g3v0071899, Lj3g3v1340380, Lj0g3v0164209, Lj2g3v3125360, Lj6g3v2218740, Lj1g3v2298630, Lj1g3v4919990, Lj4g3v0254390, Lj1g3v4765000, Lj0g3v0162409, Lj1g3v4446670, Lj1g3v1318160, Lj3g3v1855650, Lj5g3v1003980, Lj1g3v3390060, Lj3g3v2480960, Lj2g3v0075260,
Lj6g3v2255720, Lj0g3v0124719, Lj0g3v0185179, Lj3g3v0290320, Lj4g3v2376220, Lj0g3v0061399, Lj5g3v1208000, Lj0g3v0338359, Lj1g3v2313020, Lj0g3v0217649, Lj0g3v0359749, Lj4g3v3113890, Lj1g3v3329320, Lj0g3v0156859, Lj0g3v0129139, Lj3g3v0755210, Lj1g3v4895930, Lj0g3v0299049, Lj0g3v0197349, Lj1g3v4226840, Lj0g3v0198429, Lj0g3v0229159, Lj0g3v0168619, Lj1g3v2093220, Lj1g3v1912870,
Lj0g3v0062149, Lj3g3v0427290, Lj0g3v0185689, Lj0g3v0219519, Lj1g3v2153420, Lj0g3v0163399, Lj2g3v2220790, Lj1g3v2983440, Lj4g3v0166430, Lj5g3v1014970, Lj5g3v0988580, Lj0g3v0194719, Lj0g3v0015199, Lj0g3v0085179, Lj2g3v2426070, Lj6g3v0815690, Lj0g3v0037069, Lj0g3v0069039, Lj1g3v0244580, Lj1g3v4141680, Lj5g3v0528760, Lj2g3v2985980, Lj0g3v0150269, Lj0g3v0095579, Lj0g3v0061279,
Lj2g3v1510890, Lj0g3v0323309, Lj4g3v2179170, Lj0g3v0200829, Lj2g3v1877680, Lj3g3v2484130, Lj3g3v0669080, Lj1g3v4202410, Lj0g3v0099979, Lj3g3v0382760, Lj0g3v0279309, Lj6g3v1018320, Lj0g3v0058109, Lj2g3v0604240, Lj4g3v1514850, Lj4g3v1288480, Lj1g3v2938560, Lj1g3v1698910, Lj0g3v0152339, Lj1g3v4317540, Lj4g3v2215200, Lj1g3v4834120, Lj4g3v1388230, Lj0g3v0078879, Lj0g3v0226879,
Lj1g3v1289040, Lj0g3v0138689, Lj0g3v0355839, Lj0g3v0170499, Lj0g3v0229239, Lj6g3v2258890, Lj0g3v0086829, Lj3g3v3476810, Lj0g3v0250139, Lj0g3v0315209, Lj0g3v0155229, Lj2g3v0059410, Lj0g3v0241219, Lj5g3v2182570, Lj0g3v0013109, Lj0g3v0054639, Lj0g3v0262319, Lj0g3v0122019, Lj6g3v0216960, Lj4g3v1314990, Lj2g3v1925720, Lj4g3v2265110, Lj0g3v0050309, Lj1g3v4729140, Lj3g3v1956730,
Lj1g3v3330570, Lj2g3v0777400, Lj4g3v0510150, Lj1g3v1306840, Lj0g3v0207739, Lj4g3v2179160, Lj0g3v0337659, Lj4g3v1635580, Lj4g3v2917570, Lj0g3v0229449, Lj0g3v0231989, Lj0g3v0040619, Lj1g3v2823890, Lj2g3v2532280, Lj0g3v0316799, Lj0g3v0116309, Lj2g3v0039110, Lj3g3v0684930, Lj0g3v0126489, Lj4g3v3114810, Lj0g3v0179979, Lj0g3v0167209, Lj2g3v2135930, Lj1g3v0411480, Lj0g3v0189289,
Lj0g3v0022839, Lj0g3v0189389, Lj4g3v0120410, Lj1g3v3103810, Lj0g3v0288409, Lj0g3v0202149, Lj0g3v0198709, Lj0g3v0266449, Lj0g3v0345699, Lj0g3v0125979, Lj2g3v2161690, Lj4g3v0644100, Lj0g3v0279869, Lj0g3v0011149, Lj3g3v3056700, Lj0g3v0187889, Lj2g3v2124890, Lj3g3v1059130, Lj1g3v1442420, Lj0g3v0311059, Lj0g3v0109799, Lj0g3v0090829, Lj3g3v2905160, Lj0g3v0123739, Lj3g3v0966190,
Lj0g3v0241189, Lj4g3v0599880, Lj0g3v0124089, Lj2g3v2183230, Lj6g3v0057930, Lj4g3v0254350, Lj0g3v0266909, Lj0g3v0149959, Lj2g3v1034670, Lj1g3v4916320, Lj3g3v2576230, Lj2g3v2400280, Lj0g3v0048029, Lj5g3v0841220, Lj4g3v0462520, Lj1g3v1079500, Lj1g3v0579430, Lj3g3v0965630, Lj3g3v2927380, Lj2g3v1024230, Lj1g3v0084890, Lj3g3v1238860, Lj5g3v1207920, Lj6g3v2218760, Lj1g3v0244680,
Lj4g3v0254340, Lj4g3v1153010, Lj0g3v0255069, Lj4g3v1199760, Lj1g3v4999550, Lj3g3v3725500, Lj4g3v0119850, Lj1g3v0651970, Lj1g3v2392260, Lj0g3v0284209, Lj1g3v4340050, Lj3g3v2576820, Lj0g3v0189369, Lj1g3v1842270, Lj1g3v2299660, Lj0g3v0152979, Lj4g3v2422640, Lj0g3v0337529, Lj5g3v1548900, Lj1g3v3313170, Lj0g3v0038739, Lj5g3v1353020, Lj0g3v0259589, Lj0g3v0172559, Lj0g3v0231459,
Lj0g3v0026939, Lj4g3v2753030, Lj0g3v0162829, Lj1g3v4901100, Lj4g3v0575570, Lj0g3v0107659, Lj1g3v4590870, Lj1g3v3317330, Lj3g3v3338550, Lj0g3v0196639, Lj3g3v2906190, Lj2g3v0854160, Lj0g3v0100669, Lj5g3v0528980, Lj0g3v0229899, Lj5g3v2099730, Lj1g3v1079490, Lj3g3v3213240, Lj1g3v2611670, Lj0g3v0037189, Lj1g3v4727870, Lj2g3v3071920, Lj0g3v0226349, Lj0g3v0006089, Lj3g3v1528110,
Lj0g3v0006209, Lj5g3v0975480, Lj0g3v0179989, Lj3g3v0381750, Lj1g3v0827060, Lj3g3v1408610, Lj1g3v5060510, Lj0g3v0307189, Lj0g3v0225359, Lj0g3v0056249, Lj3g3v1461470, Lj5g3v2113500, Lj2g3v2103070, Lj4g3v1273770, Lj1g3v2624820, Lj1g3v1316890, Lj0g3v0219069, Lj5g3v0670340, Lj4g3v0816830, Lj3g3v2707710, Lj6g3v0413690, Lj3g3v2920840, Lj6g3v2274950, Lj1g3v0411520, Lj3g3v3006200,
Lj0g3v0194879, Lj4g3v2313620, Lj6g3v2275160, Lj1g3v4449200, Lj1g3v2156570, Lj6g3v0217180, Lj0g3v0065899, Lj2g3v2220780, Lj6g3v1904540, Lj0g3v0124949, Lj1g3v4579540, Lj5g3v1793650, Lj5g3v0616130, Lj0g3v0226279, Lj4g3v2468320, Lj0g3v0351259, Lj3g3v3523860, Lj5g3v1015320, Lj5g3v0615370, Lj0g3v0225559, Lj0g3v0316709, Lj1g3v0589790, Lj6g3v2044660, Lj0g3v0259599, Lj2g3v0205740,
Lj1g3v4447000, Lj1g3v4140620, Lj0g3v0309509, Lj4g3v0133560, Lj6g3v0290890, Lj5g3v1351990, Lj0g3v0335019, Lj2g3v2511060, Lj1g3v3704930, Lj3g3v3476800, Lj5g3v0875630, Lj3g3v2661230, Lj3g3v2340940, Lj0g3v0160199, Lj0g3v0018969, Lj6g3v0364850, Lj3g3v2948650, Lj4g3v0037540, Lj2g3v1068790, Lj0g3v0091589, Lj2g3v1600980, Lj2g3v0264030, Lj0g3v0272549, Lj2g3v2002770, Lj4g3v1720880,
Lj0g3v0022879, Lj0g3v0186209, Lj4g3v1983400, Lj6g3v0857780, Lj0g3v0282859, Lj1g3v2632960, Lj5g3v1727060, Lj0g3v0040789, Lj2g3v1470850, Lj0g3v0316189, Lj5g3v1003400, Lj6g3v0072110, Lj0g3v0285129, Lj2g3v1255060, Lj0g3v0080619, Lj0g3v0267039, Lj2g3v1984640, Lj4g3v1983520, Lj5g3v2302620, Lj4g3v1843650, Lj2g3v0635220, Lj0g3v0357619, Lj5g3v0196920, Lj0g3v0042129, Lj0g3v0013709,
Lj5g3v1955790, Lj6g3v1915740, Lj0g3v0060179, Lj1g3v2809410, Lj4g3v2573660, Lj0g3v0249009, Lj0g3v0002059, Lj0g3v0236459, Lj0g3v0302409, Lj5g3v1176760, Lj0g3v0258019, Lj1g3v4864160, Lj2g3v1068850, Lj2g3v3319030, Lj0g3v0133189, Lj2g3v0091170, Lj5g3v2302790, Lj0g3v0083799, Lj0g3v0307829, Lj0g3v0364129, Lj3g3v1668320, Lj0g3v0317069, Lj0g3v0325069, Lj4g3v0708650, Lj0g3v0307339,
Lj1g3v3902620, Lj2g3v0136420, Lj1g3v5010650, Lj0g3v0325369, Lj5g3v2182560, Lj0g3v0074219, Lj5g3v1131900, Lj6g3v1675410, Lj1g3v0811870, Lj1g3v1785880, Lj0g3v0176849, Lj2g3v0632000, Lj1g3v2124880, Lj4g3v2538150, Lj0g3v0331579, Lj6g3v0920380, Lj0g3v0179469, Lj2g3v0040560, Lj0g3v0287799, Lj5g3v1955590, Lj0g3v0340059, Lj0g3v0325039, Lj0g3v0130599, Lj0g3v0098119, Lj5g3v2302600,
Lj0g3v0057409, Lj1g3v1788260, Lj0g3v0148119, Lj1g3v0526680, Lj0g3v0027049, Lj1g3v4446660, Lj0g3v0260319, Lj2g3v1467990, Lj0g3v0342579, Lj0g3v0227459, Lj1g3v3556870, Lj0g3v0035769, Lj4g3v0364550, Lj5g3v0746950, Lj5g3v1955660, Lj0g3v0098349, Lj0g3v0353539, Lj0g3v0183829, Lj0g3v0106259, Lj0g3v0221979, Lj0g3v0258099, Lj4g3v1154260, Lj3g3v0938070, Lj2g3v0740630, Lj5g3v1131830,
Lj5g3v1903710, Lj4g3v2628760, Lj4g3v0336860, Lj6g3v1052430, Lj3g3v3627840, Lj2g3v1155570, Lj6g3v0623120, Lj5g3v1062520, Lj2g3v1988650, Lj0g3v0256039, Lj3g3v0797560, Lj5g3v1598560, Lj1g3v3690310, Lj0g3v0019439, Lj2g3v0632680, Lj0g3v0258029, Lj0g3v0254329, Lj3g3v1238850, Lj2g3v1296280, Lj6g3v0961570, Lj0g3v0157379, Lj4g3v1316330, Lj6g3v0897590, Lj2g3v1550490, Lj0g3v0039249,
Lj1g3v3768350, Lj2g3v0136380, Lj1g3v0426790, Lj1g3v0605080, Lj0g3v0297319, Lj6g3v0753090.2, Lj0g3v0260289, Lj1g3v2535010, Lj2g3v0635530, Lj2g3v2017430, Lj3g3v2174810, Lj1g3v3477190, Lj2g3v3339180, Lj2g3v1468600, Lj0g3v0258689, Lj6g3v1138600, Lj0g3v0230059, Lj0g3v0146759, Lj0g3v0084469, Lj0g3v0363709, Lj0g3v0058949, Lj4g3v1073620, Lj0g3v0022889, Lj0g3v0153059, Lj4g3v0880280,
Lj2g3v0636500, Lj0g3v0121509, Lj5g3v2290060, Lj0g3v0014149, Lj0g3v0167389, Lj5g3v1793540, Lj6g3v0056730, Lj1g3v1637530, Lj2g3v3072930, Lj0g3v0199829, Lj3g3v0462350, Lj6g3v2006240, Lj6g3v0184480, Lj0g3v0325079, Lj5g3v2088330, Lj5g3v2302680, Lj0g3v0077269, Lj3g3v3678800, Lj2g3v1241120, Lj0g3v0111749, Lj5g3v0780680, Lj4g3v0338110, Lj4g3v0119910, Lj3g3v0755040, Lj3g3v2693420,
Lj0g3v0251289, Lj0g3v0326489, Lj0g3v0131479, Lj0g3v0328859, Lj0g3v0060729, Lj1g3v4069370, Lj1g3v4156070, Lj3g3v1955710, Lj3g3v0821400, Lj2g3v1915590, Lj0g3v0047669, Lj0g3v0057639, Lj0g3v0278599, Lj0g3v0289939, Lj0g3v0014569, Lj4g3v2020470, Lj0g3v0246729, Lj1g3v3975920, Lj2g3v2843450, Lj6g3v0922040, Lj0g3v0172889, Lj6g3v1078570, Lj0g3v0027039, Lj1g3v3834190, Lj2g3v2647230,
Lj2g3v1984040, Lj0g3v0010709, Lj2g3v1014430, Lj0g3v0066489, Lj2g3v0632010, Lj0g3v0192339, Lj0g3v0001759, Lj0g3v0134479, Lj4g3v1539410, Lj2g3v0039080, Lj0g3v0310919, Lj0g3v0202019, Lj4g3v2666360, Lj1g3v2634010, Lj0g3v0141809, Lj5g3v1955670, Lj2g3v1509530, Lj3g3v0718720, Lj0g3v0244719, Lj5g3v0105980, Lj5g3v1927350, Lj0g3v0040679, Lj1g3v4694360, Lj2g3v1648070, Lj2g3v0777240,
Lj0g3v0002019, Lj6g3v1707240, Lj0g3v0240869, Lj4g3v1972100, Lj2g3v3319020, Lj2g3v1024250, Lj0g3v0286489, Lj5g3v0657120, Lj5g3v1872990, Lj2g3v0167110, Lj0g3v0106999, Lj5g3v2179950, Lj0g3v0079129, Lj0g3v0340349, Lj3g3v0950100, Lj0g3v0187909, Lj0g3v0002939, Lj1g3v0593730, Lj6g3v2218750, Lj6g3v2116820, Lj0g3v0238529, Lj0g3v0149549, Lj1g3v4714130, Lj5g3v0657130, Lj0g3v0098179,
Lj0g3v0255779, Lj0g3v0106689, Lj3g3v1472520, Lj0g3v0001839, Lj2g3v2844820, Lj2g3v1069200, Lj4g3v0483830, Lj0g3v0159569, Lj6g3v1392530, Lj0g3v0019819, Lj1g3v1698920, Lj0g3v0059789, Lj2g3v1172490, Lj2g3v2001770, Lj2g3v0781600, Lj1g3v4093510, Lj0g3v0160469, Lj1g3v0569170, Lj1g3v2634050, Lj4g3v3014400, Lj0g3v0070489, Lj0g3v0071519, Lj0g3v0017789, Lj4g3v1156590, Lj2g3v0661600,
Lj3g3v2340960, Lj0g3v0330199, Lj0g3v0020099, Lj3g3v0273620, Lj1g3v3768300, Lj0g3v0276469, Lj0g3v0229169, Lj0g3v0209439, Lj6g3v0437400, Lj5g3v1175620, Lj2g3v0415300, Lj0g3v0136239, Lj3g3v1739330, Lj3g3v0462080, Lj3g3v2442100, Lj6g3v1898110, Lj0g3v0045379, Lj6g3v1249620, Lj0g3v0059799, Lj0g3v0170019, Lj0g3v0020069, Lj0g3v0080969, Lj1g3v1218990, Lj3g3v3513710, Lj3g3v0439810,
Lj0g3v0151769, Lj4g3v1881830, Lj0g3v0055379, Lj1g3v4047260, Lj0g3v0343849, Lj0g3v0016119, Lj0g3v0313119, Lj0g3v0022859, Lj6g3v1898170, Lj1g3v0579730, Lj1g3v2035320, Lj0g3v0220579, Lj5g3v2302650, Lj1g3v2124890, Lj3g3v0421680, Lj1g3v3979380, Lj1g3v2093230, Lj0g3v0328329, Lj3g3v1340280, Lj6g3v0469650, Lj6g3v2006090, Lj4g3v0708660, Lj0g3v0130459, Lj0g3v0300739, Lj4g3v2539190,
Lj2g3v1378780, Lj0g3v0042149, Lj3g3v2054350, Lj2g3v3109770, Lj0g3v0097509, Lj0g3v0295429, Lj1g3v2315260, Lj5g3v0310240, Lj0g3v0352119, Lj0g3v0084149, Lj0g3v0331349, Lj0g3v0135299, Lj3g3v2926260, Lj4g3v2775550, Lj0g3v0286689, Lj3g3v0300640.2, Lj3g3v1665640, Lj0g3v0193969, Lj0g3v0198559, Lj0g3v0124189, Lj0g3v0150949, Lj0g3v0014229, Lj1g3v0128890, Lj0g3v0036869, Lj0g3v0072879,
Lj4g3v1334910, Lj5g3v2166240, Lj1g3v0162620, Lj3g3v0423930, Lj0g3v0106269, Lj0g3v0312089, Lj0g3v0330979, Lj3g3v2987120, Lj1g3v3404420, Lj6g3v2006440, Lj6g3v0003410, Lj0g3v0207409, Lj0g3v0217049, Lj1g3v4434350, Lj5g3v1015240, Lj0g3v0059689, Lj4g3v1881840, Lj0g3v0058559, Lj0g3v0071529, Lj1g3v4918540, Lj3g3v1666190, Lj4g3v1440850, Lj0g3v0303459, Lj5g3v0875400, Lj5g3v0529050,
Lj5g3v1275070, Lj0g3v0022829, Lj1g3v3441220, Lj2g3v2647240, Lj0g3v0201129, Lj2g3v0856570, Lj4g3v1893190, Lj2g3v2002360, Lj0g3v0220119, Lj0g3v0208639, Lj0g3v0255059, Lj0g3v0215529, Lj2g3v2959570, Lj6g3v0523810, Lj6g3v1018510, Lj0g3v0084059, Lj1g3v2611620, Lj4g3v2742990, Lj3g3v2737480, Lj5g3v2099480, Lj0g3v0145569, Lj0g3v0196199, Lj0g3v0024789, Lj5g3v1131910, Lj2g3v0621620,
Lj1g3v4831820, Lj3g3v0462090, Lj1g3v4435500, Lj0g3v0123559, Lj1g3v4998370, Lj1g3v3462890, Lj0g3v0279859, Lj0g3v0157399, Lj3g3v2320630, Lj1g3v2068670, Lj4g3v0867470, Lj0g3v0169719, Lj4g3v0153820, Lj1g3v2392250, Lj0g3v0254089, Lj5g3v2183660, Lj5g3v1207850, Lj3g3v1666000, Lj4g3v3114800, Lj4g3v0473170, Lj0g3v0024419, Lj1g3v2125940, Lj0g3v0353019, Lj0g3v0281289, Lj3g3v2520100,
Lj0g3v0187589, Lj0g3v0038609, Lj5g3v2029580, Lj1g3v4578440, Lj0g3v0033739, Lj0g3v0084739, Lj0g3v0048879, Lj5g3v1875180, Lj6g3v1138610, Lj4g3v2573650, Lj0g3v0082919, Lj0g3v0189459, Lj6g3v0000090, Lj2g3v0661410, Lj5g3v1174290, Lj0g3v0336089, Lj0g3v0352859, Lj0g3v0221949, Lj6g3v2006450, Lj6g3v1887980, Lj2g3v1193030, Lj0g3v0137319, Lj4g3v2975830, Lj4g3v2731450, Lj0g3v0172879,
Lj4g3v0177640, Lj0g3v0071089, Lj0g3v0151759, Lj3g3v0797380, Lj5g3v2302530, Lj0g3v0002959, Lj0g3v0145549, Lj5g3v0988570, Lj1g3v0411360, Lj2g3v0345000, Lj0g3v0003499, Lj3g3v3639480, Lj5g3v0900880, Lj1g3v3217960, Lj0g3v0341429, Lj0g3v0241269, Lj0g3v0226339, Lj0g3v0042969, Lj2g3v1561950, Lj5g3v0780690, Lj3g3v1739310, Lj3g3v2401880, Lj2g3v1469640, Lj2g3v0040570, Lj0g3v0006369,
Lj3g3v1616160, Lj5g3v0659870, Lj5g3v2244670, Lj5g3v1177030, Lj0g3v0016479, Lj0g3v0141089, Lj0g3v0210529, Lj0g3v0328839, Lj0g3v0328319, Lj5g3v1955630, Lj2g3v3072940, Lj0g3v0042999, Lj3g3v0370430, Lj2g3v0473860, Lj1g3v5061230, Lj0g3v0273759, Lj3g3v1983520, Lj5g3v2099710, Lj1g3v2267230, Lj4g3v1108280, Lj2g3v0276560, Lj0g3v0252279, Lj6g3v2006050, Lj1g3v2267200, Lj0g3v0281109,
Lj1g3v4691620, Lj6g3v0217000, Lj0g3v0184199, Lj1g3v2595930, Lj6g3v1915750, Lj0g3v0034389, Lj3g3v2317900, Lj5g3v1275060, Lj0g3v0189399, Lj0g3v0061429, Lj2g3v2002110, Lj1g3v2153450, Lj3g3v3752320, Lj2g3v2339470, Lj1g3v3217950, Lj0g3v0097779, Lj0g3v0355479, Lj1g3v2068720, Lj2g3v0635260, Lj1g3v0682850.5, Lj1g3v4591060, Lj0g3v0075439, Lj3g3v3336170, Lj3g3v0307990, Lj1g3v4920000,
Lj3g3v0663810, Lj4g3v2605860, Lj1g3v2313040, Lj5g3v0108390, Lj0g3v0109549, Lj3g3v2027320, Lj1g3v4350070, Lj0g3v0104439, Lj5g3v1597270, Lj5g3v2302520, Lj3g3v2247150, Lj0g3v0078249, Lj2g3v1292130, Lj4g3v1813490, Lj3g3v1393790, Lj0g3v0261649, Lj0g3v0172549, Lj3g3v0755100, Lj5g3v1207940, Lj0g3v0323399, Lj1g3v0593360, Lj5g3v1201270, Lj2g3v3058560, Lj5g3v1004390, Lj2g3v2556910,
Lj0g3v0201139

Targets with a motif in a conserved element (1737):
Lj0g3v0322839, Lj0g3v0294459, Lj0g3v0177449, Lj5g3v1699180, Lj0g3v0167149, Lj0g3v0319509, Lj3g3v0462010, Lj0g3v0354059, Lj0g3v0303019, Lj0g3v0350019, Lj4g3v0072330, Lj0g3v0301499, Lj6g3v1693020, Lj4g3v2140120, Lj0g3v0136969, Lj4g3v0214620, Lj0g3v0312349, Lj4g3v0151510, Lj0g3v0317999, Lj0g3v0329209, Lj0g3v0333739, Lj0g3v0153229, Lj0g3v0303529, Lj1g3v0786170, Lj5g3v0769570,
Lj0g3v0347889, Lj0g3v0307839, Lj0g3v0326759, Lj6g3v0144970, Lj0g3v0324419, Lj1g3v3330200, Lj0g3v0323379, Lj0g3v0337409, Lj6g3v1693310, Lj0g3v0363059, Lj0g3v0359229, Lj0g3v0025579, Lj0g3v0291999, Lj1g3v1442660, Lj3g3v3639640, Lj0g3v0337749, Lj0g3v0328689, Lj5g3v1453360, Lj4g3v0213510, Lj0g3v0359399, Lj0g3v0027509, Lj1g3v4328790, Lj0g3v0292109, Lj0g3v0360019, Lj0g3v0165709,
Lj4g3v0343360, Lj4g3v2348000, Lj0g3v0348539, Lj5g3v0642690, Lj4g3v2629900, Lj4g3v1983350, Lj0g3v0028699, Lj1g3v4918610, Lj0g3v0304099, Lj0g3v0337869, Lj0g3v0241179, Lj0g3v0308949, Lj4g3v1108210, Lj4g3v2139340, Lj1g3v3021090, Lj0g3v0320819, Lj4g3v0654200, Lj0g3v0335359, Lj1g3v2556380, Lj0g3v0294729, Lj0g3v0250829, Lj0g3v0280989, Lj4g3v0654400, Lj2g3v1903410, Lj0g3v0342489,
Lj0g3v0027549, Lj3g3v1957890, Lj4g3v0338070, Lj0g3v0355649, Lj0g3v0192269, Lj0g3v0239769, Lj0g3v0346279, Lj0g3v0291139, Lj0g3v0332739, Lj0g3v0013879, Lj0g3v0123969, Lj0g3v0346299, Lj3g3v0420560, Lj2g3v1378920, Lj1g3v1442480, Lj3g3v3541720, Lj0g3v0326849, Lj4g3v0214560, Lj0g3v0329989, Lj1g3v1388160, Lj3g3v1075010, Lj0g3v0028879, Lj1g3v4957830, Lj3g3v0002140, Lj1g3v4753140,
Lj0g3v0009829, Lj1g3v3354490, Lj0g3v0306019, Lj0g3v0362909.4, Lj3g3v2341000, Lj4g3v1720810, Lj0g3v0332029, Lj0g3v0307379, Lj0g3v0327899, Lj6g3v1915830, Lj0g3v0140019, Lj0g3v0343189, Lj2g3v3337350, Lj0g3v0339859, Lj0g3v0331499, Ljmitog3v0000580, Lj0g3v0315509, Lj6g3v1904470, Lj2g3v0621600, Lj0g3v0346619, Lj5g3v2183640, Lj0g3v0340819, Lj0g3v0038539, Lj4g3v2977930, Lj2g3v1985260,
Lj0g3v0264259, Lj0g3v0312759, Lj0g3v0362449, Lj0g3v0304729, Lj0g3v0018989, Lj0g3v0312799, Lj0g3v0299609, Lj0g3v0347839, Lj0g3v0291899, Lj1g3v2952250, Lj0g3v0341959, Lj0g3v0019019, Lj1g3v4692910, Lj0g3v0108209, Lj0g3v0111539, Lj5g3v0642700, Lj0g3v0340929, Lj6g3v0925890, Lj4g3v0654240, Lj2g3v2304820, Lj0g3v0345649, Lj0g3v0325139, Lj3g3v0290430, Lj0g3v0317609, Lj2g3v0534710
